Fatty acid beta-oxidation in Allomicrovenator marinus

Class: Lipid metabolism. Proteins placed by automatic annotation (unreviewed entries).

Member: 3-hydroxyacyl-CoA dehydrogenase (EC 1.1.1.35). Genes: FRD01_06850 (A0A5B8XMV1), fadJ (FRD01_08635, A0A5B8XQQ0)
  a (3S)-3-hydroxyacyl-CoA + NAD(+) = a 3-oxoacyl-CoA + NADH + H(+) [RHEA:22432]
Other members. Genes: FRD01_23245 (A0A5B8Y296)
